Organism: Oceanidesulfovibrio marinus CS1, genome GCF_013085545.1 (Thermodesulfobacteriota); 17 of 24 orthologous groups of one pathway present.

- CysG, Uroporphyrinogen-III C-methyltransferase (COG0007; EC 2.1.1.107): E8L03_RS17365 (WP_171268033.1, 505 aa)
- CobF, Precorrin-2 methylase (COG2243; EC 2.1.1.130): E8L03_RS07785 (WP_171267013.1, 236 aa)
- CobJ, Precorrin-3B methylase (COG1010; EC 2.1.1.131): E8L03_RS10360 (WP_171267299.1, 256 aa)
- CobM, Precorrin-4 methylase (COG2875; EC 2.1.1.133;EC 2.1.1.271): E8L03_RS10390 (WP_171267302.1, 262 aa)
- CobL, Precorrin-6B methylase 1 (COG2241; EC 2.1.1.132): E8L03_RS10395 (WP_167512522.1, 410 aa)
- CobL, Precorrin-6B methylase 2 (COG2242; EC 2.1.1.132): E8L03_RS10395 (WP_167512522.1, 410 aa)
- CobH, Precorrin-8X methylmutase CbiC/CobH (COG2082; EC 5.4.99.61): E8L03_RS10410 (WP_171267304.1, 227 aa)
- CobB, Cobyrinic acid a,c-diamide synthase (COG1797; EC 6.3.5.9;EC6.3.5.11): E8L03_RS10415 (WP_171267305.1, 511 aa), E8L03_RS15095 (WP_171267775.1, 479 aa)
- BtuR, ATP:corrinoid adenosyltransferase (COG2109; EC 2.5.1.17): E8L03_RS19960 (WP_144306851.1, 188 aa)
- CobQ, Cobyric acid synthase (COG1492; EC 6.3.5.10): E8L03_RS19225 (WP_235896745.1, 518 aa)
- CbiB, Cobalamin biosynthesis protein CobD/CbiB (COG1270; EC 6.3.1.10): E8L03_RS07660 (WP_171267000.1, 339 aa)
- CobU, Adenosyl cobinamide kinase/adenosyl cobinamide phosphate guanylyltransferase (COG2087; EC 2.7.7.62;EC 2.7.1.156): E8L03_RS15595 (WP_167512325.1, 179 aa)
- CobS, Cobalamin synthase CobS (adenosylcobinamide-GDP ribazoletransferase) (COG0368; EC 2.7.8.26): E8L03_RS14700 (WP_171267736.1, 273 aa)
- CbiK, Cobalamin biosynthesis protein CbiK, Co2+ chelatase (COG4822; EC 4.99.1.3): E8L03_RS00305 (WP_244963611.1, 278 aa), E8L03_RS07765 (WP_244963690.1, 278 aa)
- CbiG, Cobalt-precorrin 5A hydrolase (COG2073; EC 3.7.1.12): E8L03_RS10365 (WP_171267300.1, 364 aa)
- CbiD, Cobalt-precorrin-5B methyltransferase (COG1903; EC 2.1.1.195): E8L03_RS10400 (WP_235896677.1, 387 aa)
- CobT, NaMN:DMB phosphoribosyltransferase (COG2038; EC 2.4.2.21): E8L03_RS16115 (WP_144306308.1, 361 aa)
Not found in this genome: CobK (COG2099), CobN (COG1429), CobT2 (COG4547), PduO (COG2096), CobY (COG2266), SirB (COG2138), CbiZ (COG1865)

Pathway or system: Cobalamine/B12 biosynthesis.
